GMP biosynthesis in Sphingomonas changnyeongensis

Class: Purine metabolism. Proteins placed by automatic annotation (unreviewed entries).

Sub-pathway: GMP from XMP (L-Gln route)
Step 1 of 1: GMP synthase (glutamine-hydrolyzing) (EC 6.3.5.2). Genes: guaA (GVO57_09910, A0A7Z2NXC1)
  XMP + L-glutamine + ATP + H2O = GMP + L-glutamate + AMP + diphosphate + 2 H(+) [RHEA:11680]
